Organism: Acetobacter persici. Proteins placed by automatic annotation (unreviewed entries).

Sub-pathway: L-glutamate from L-proline
Step 2 of 2: L-glutamate gamma-semialdehyde dehydrogenase (EC 1.2.1.88); proline dehydrogenase (EC 1.5.5.2). Genes: putA (DmAi_00980, A0A6V8I3D2)
  L-glutamate 5-semialdehyde + NAD(+) + H2O = L-glutamate + NADH + 2 H(+) [RHEA:30235]
  L-proline + a quinone = (S)-1-pyrroline-5-carboxylate + a quinol + H(+) [RHEA:23784]

Pathway: L-proline degradation into L-glutamate (amino-acid degradation) in Acetobacter persici.
